Organism: Manihot esculenta
Source: MapMan bin assignment (MapMan store resource 540)

Genes assigned to this bin (1):
- LOC110607364 (eukaryotic translation initiation factor 5B)

MapMan bin: Protein biosynthesis > translation initiation > eIF2A-eIF5B initiator tRNA carrier complex > Met-tRNA positioning component eIF5B
Identifier: 17.3.3.2
Parent bin: Protein biosynthesis > translation initiation > eIF2A-eIF5B initiator tRNA carrier complex
